CMP-3-deoxy-D-manno-octulosonate biosynthesis in Humisphaera borealis

Class: Nucleotide-sugar biosynthesis. Proteins placed by automatic annotation (unreviewed entries).

Sub-pathway: CMP-3-deoxy-D-manno-octulosonate from 3-deoxy-D-manno-octulosonate and CTP
Step 1 of 1: 3-deoxy-manno-octulosonate cytidylyltransferase (EC 2.7.7.38). Genes: kdsB (IPV69_23120, A0A7M2WU93)
  3-deoxy-alpha-D-manno-oct-2-ulosonate + CTP = CMP-3-deoxy-beta-D-manno-octulosonate + diphosphate [RHEA:23448]
